Lysine metabolism in Meiothermus timidus DSM 17022
Subsystem of EMBL GEMs Meiothermus timidus DSM 17022, a genome-scale metabolic model of Meiothermus timidus DSM 17022. It holds 6 reactions and 6 genes.
The model file names no subsystems; reactions are grouped by the subsystem or pathway that their identifiers have in BiGG, VMH, KEGG or MetaCyc, so a group may be only a fragment of its pathway.

1. Lysine oxygenase, EC 1.13.12.2
   L-Lysine + O2 => CO2 + H+ + H2O + 5-Aminopentanamide  (cytosol)

2. APENTAMAH, EC 3.5.1.30
   H2O + 5-Aminopentanamide => 5-Aminopentanoate + Ammonia  (cytosol)

3. 5-aminopentanoate:2-oxoglutarate aminotransferase, EC 2.6.1.48
   2-Oxoglutarate + 5-Aminopentanoate <=> L-Glutamate + 5-Oxopentanoate  (cytosol)
   Genes: WP_018467483.1

4. Glutarate-semialdehyde:NAD+ oxidoreductase, EC 1.2.1.20
   H2O + NAD+ + 5-Oxopentanoate => 2 H+ + NADH + Glutarate  (cytosol)
   Genes: WP_018466852.1 or WP_018467691.1 or WP_026234899.1

5. Glutaryl-CoA synthetase, EC 6.2.1.6
   ATP + CoA + Glutarate => ADP + Phosphate + Glutaryl-CoA  (cytosol)
   Genes: WP_018467383.1

6. Glutaryl-CoA dehydrogenase (citosol), EC 1.3.99.7
   FAD + H+ + Glutaryl-CoA => Crotonoyl-CoA + CO2 + FADH2  (cytosol)
   Genes: WP_026234540.1

Genes: WP_018467483.1, WP_018467383.1, WP_026234540.1, WP_018466852.1, WP_018467691.1, WP_026234899.1